Organism: Advenella kashmirensis WT001, genome GCF_000219915.2 (Betaproteobacteria); 6 of 16 orthologous groups of one pathway present.

- RpoA, DNA-directed RNA polymerase, alpha subunit/40 kD subunit (COG0202): TKWG_RS19470 (WP_014752484.1, 327 aa)
- RpoC, DNA-directed RNA polymerase, beta' subunit/160 kD subunit (COG0086): TKWG_RS20305 (WP_014752662.1, 1416 aa)
- RpoD, DNA-directed RNA polymerase, sigma subunit (sigma70/sigma32) (COG0568): TKWG_RS10850 (WP_081489387.1, 765 aa)
- RpoE, DNA-directed RNA polymerase specialized sigma subunit, sigma24 family (COG1595): TKWG_RS07305 (WP_014750235.1, 205 aa), TKWG_RS08025 (WP_014750358.1, 199 aa), TKWG_RS09760 (WP_171815153.1, 411 aa), TKWG_RS09975 (WP_014750718.1, 175 aa), TKWG_RS14695 (WP_014751597.1, 184 aa), TKWG_RS19270 (WP_014752447.1, 293 aa), TKWG_RS23840 (WP_202947747.1, 182 aa)
- RpoN, DNA-directed RNA polymerase specialized sigma subunit, sigma54 homolog (COG1508): TKWG_RS24335 (WP_014749192.1, 234 aa), TKWG_RS25680 (WP_264300264.1, 262 aa)
- RpoZ, DNA-directed RNA polymerase, subunit K/omega (COG1758): TKWG_RS09155 (WP_014750561.1, 68 aa)
Not found in this genome: RpoB (COG0085), RpoE (COG3343), RpoEps (COG5503), RpoF (COG1460), FliA (COG1191), RPB5 (COG2012), RPB7 (COG1095), RPB9 (COG1594), RPB11 (COG1761), RPC10 (COG1996)

Pathway or system: RNA polymerase.
